Protein modification
Marchantia polymorpha, MapMan bin assignment (MapMan store resource 538)

Identifier: 18
Child terms with annotated genes: Protein modification > glycosylation (48); Protein modification > methylation (13); Protein modification > targeting peptide maturation (35); Protein modification > cysteine disulfide formation (15); Protein modification > protein folding (36); Protein modification > acetylation (13); Protein modification > lipidation (39); Protein modification > phosphorylation (280); Protein modification > ADP-ribosylation (4); Protein modification > tyrosine sulfation (1); Protein modification > S-nitrosylation (1); Protein modification > S-glutathionylation (8); Protein modification > hydroxylation (3)

Protein modification > glycosylation (48):
mapoly0007s0142, mapoly0047s0019, mapoly0044s0100, mapoly0120s0027, mapoly0011s0009, mapoly0013s0083, mapoly0012s0016, mapoly0121s0022, mapoly0060s0008, mapoly0057s0028, mapoly0001s0410, mapoly0028s0115, mapoly0083s0035, mapoly0037s0055, mapoly0067s0029, mapoly0034s0037, mapoly0008s0275, mapoly0046s0003, mapoly0142s0037, mapoly0020s0107, mapoly0013s0124, mapoly0053s0009, mapoly0116s0013, mapoly0014s0198, mapoly0001s0113,
mapoly0007s0065, mapoly0130s0037, mapoly0048s0015, mapoly0124s0030, mapoly0014s0026, mapoly0142s0042, mapoly0103s0006, mapoly0005s0011, mapoly0124s0016, mapoly0130s0025, mapoly0130s0019, mapoly0005s0180, mapoly0059s0091, mapoly0086s0029, mapoly0096s0017, mapoly0077s0004, mapoly0041s0049, mapoly0071s0095, mapoly0164s0009, mapoly0086s0006, mapoly0061s0113, mapoly0057s0106, mapoly0108s0026

Protein modification > methylation (13):
mapoly0010s0148, mapoly0014s0073, mapoly0021s0157, mapoly0036s0143, mapoly0050s0063, mapoly0052s0068, mapoly0060s0114, mapoly0062s0094, mapoly0068s0008, mapoly0090s0014, mapoly0108s0064, mapoly0146s0042, mapoly0161s0032

Protein modification > targeting peptide maturation (35):
mapoly0064s0026, mapoly0042s0024, mapoly0108s0004, mapoly0135s0011, mapoly0175s0013, mapoly0014s0134, mapoly0016s0103, mapoly0043s0045, mapoly0038s0030, mapoly0022s0090, mapoly0135s0009, mapoly0002s0138, mapoly0001s0218, mapoly0027s0075, mapoly0138s0037, mapoly0057s0081, mapoly0025s0122, mapoly0028s0022, mapoly0039s0084, mapoly0113s0017, mapoly0031s0058, mapoly0155s0018, mapoly0110s0052, mapoly0053s0064, mapoly0138s0034,
mapoly0019s0103, mapoly0014s0146, mapoly0041s0086, mapoly0088s0062, mapoly0024s0105, mapoly0009s0206, mapoly0182s0008, mapoly0813s0001, mapoly0001s0567, mapoly0051s0032

Protein modification > cysteine disulfide formation (15):
mapoly0093s0036, mapoly0004s0107, mapoly0142s0031, mapoly0005s0157, mapoly0023s0120, mapoly0016s0144, mapoly0004s0104, mapoly0090s0032, mapoly0127s0051, mapoly0013s0166, mapoly0186s0009, mapoly0010s0028, mapoly0041s0078, mapoly0010s0047, mapoly0036s0053

Protein modification > protein folding (36):
- mapoly0001s0110
- mapoly0001s0304
- mapoly0001s0360
- mapoly0001s0492
- mapoly0003s0043
- mapoly0003s0263
- mapoly0004s0071
- mapoly0005s0265
- mapoly0007s0072
- mapoly0008s0208
- mapoly0011s0104
- mapoly0021s0084
- mapoly0025s0105
- mapoly0028s0032
- mapoly0031s0050
- mapoly0034s0118
- mapoly0038s0038
- mapoly0061s0100
- mapoly0066s0119
- mapoly0068s0080
- mapoly0068s0106
- mapoly0079s0030
- mapoly0082s0039
- mapoly0082s0064
- mapoly0082s0072
- mapoly0084s0048
- mapoly0090s0089
- mapoly0091s0066
- mapoly0111s0026
- mapoly0114s0041
- mapoly0120s0015
- mapoly0135s0005
- mapoly0139s0002
- mapoly0147s0023
- mapoly0156s0027
- mapoly0157s0020

Protein modification > acetylation (13):
mapoly0005s0239 mapoly0010s0169 mapoly0012s0147 mapoly0014s0153 mapoly0023s0029 mapoly0033s0159 mapoly0049s0094 mapoly0054s0004 mapoly0079s0051 mapoly0127s0038 mapoly0133s0015 mapoly0170s0019 mapoly0191s0010

Protein modification > lipidation (39):
- mapoly0093s0047
- mapoly0007s0201
- mapoly0088s0063
- mapoly0010s0084
- mapoly0132s0002
- mapoly0055s0077
- mapoly0001s0316
- mapoly0019s0088
- mapoly0020s0156
- mapoly0045s0104
- mapoly0027s0070
- mapoly0079s0001
- mapoly0048s0109
- mapoly0011s0006
- mapoly0108s0012
- mapoly0068s0017
- mapoly0152s0016
- mapoly0030s0033
- mapoly0004s0142
- mapoly0011s0141
- mapoly0096s0067
- mapoly0032s0088
- mapoly0218s0003
- mapoly0101s0046
- mapoly0173s0012
- mapoly0107s0005
- mapoly0009s0186
- mapoly0029s0047
- mapoly0064s0006
- mapoly0056s0054
- mapoly0151s0023
- mapoly0040s0060
- mapoly0048s0062
- mapoly0123s0027
- mapoly0005s0096
- mapoly0008s0195
- mapoly0092s0030
- mapoly0069s0027
- mapoly0027s0090

Protein modification > phosphorylation (280):
mapoly0145s0026, mapoly0079s0050, mapoly0120s0014, mapoly0055s0121, mapoly0032s0106, mapoly0076s0024, mapoly0070s0074, mapoly0002s0169, mapoly0090s0085, mapoly0160s0026, mapoly0032s0168, mapoly0134s0032, mapoly0017s0024, mapolyy_a0040, mapoly0009s0197, mapoly0027s0183, mapoly0034s0124, mapoly0046s0087, mapoly0002s0158, mapoly0029s0095, mapoly0018s0002, mapoly0115s0067, mapoly0108s0058, mapoly0005s0273, mapoly0016s0061,
mapoly0004s0002, mapoly0079s0028, mapoly0040s0140, mapoly0097s0048, mapoly0067s0095, mapolyy_a0006, mapoly0167s0026, mapoly0062s0108, mapoly0008s0118, mapoly0071s0094, mapoly0099s0014, mapoly0122s0040, mapoly0158s0025, mapoly0016s0194, mapoly0106s0043, mapoly0146s0009, mapoly0121s0049, mapoly0004s0215, mapoly0019s0035, mapoly0044s0069, mapoly0024s0055, mapoly0036s0024, mapoly0068s0104, mapoly0182s0011, mapoly0051s0012,
mapoly0098s0040, mapoly0080s0051, mapoly0070s0019, mapoly0070s0008, mapoly0035s0103, mapoly0086s0027, mapoly0105s0003, mapoly0056s0041, mapoly0094s0015, mapoly0003s0259, mapoly0052s0036, mapoly0055s0069, mapoly0007s0194, mapoly0037s0143, mapoly0051s0005, mapoly0109s0024, mapoly0001s0031, mapoly0011s0039, mapolyy_a0026, mapoly0064s0089, mapoly0009s0056, mapoly0072s0100, mapoly0160s0010, mapoly0090s0074, mapoly0088s0059,
mapoly0054s0136, mapoly0020s0025, mapoly0060s0018, mapoly0049s0077, mapoly0028s0145, mapoly0051s0094, mapoly0076s0001, mapoly0869s0001, mapoly0031s0049, mapoly0187s0006, mapoly0028s0019, mapoly0099s0061, mapoly0001s0178, mapoly0133s0001, mapoly0152s0034, mapoly0056s0067, mapoly0066s0052, mapoly0163s0009, mapoly0061s0075, mapoly0214s0015, mapoly0015s0179, mapoly0126s0046, mapoly0122s0039, mapoly0007s0042, mapoly0058s0018,
mapoly0011s0096, mapoly0006s0308, mapoly0027s0185, mapoly0089s0009, mapoly0036s0074, mapoly0063s0076, mapoly0146s0001, mapoly0090s0086, mapoly0126s0007, mapoly0001s0423, mapoly0047s0109, mapoly0024s0060, mapoly0009s0230, mapoly0056s0130, mapoly0111s0018, mapoly0071s0076, mapoly0003s0013, mapoly0041s0119, mapoly0004s0128, mapoly0035s0057, mapoly0038s0082, mapoly0032s0104, mapoly0019s0183, mapoly0058s0008, mapoly0007s0233,
mapoly0140s0042, mapoly0037s0144, mapoly0004s0300, mapoly0009s0052, mapoly0096s0013, mapoly0041s0120, mapoly0001s0198, mapoly0049s0032, mapoly0003s0031, mapoly0064s0043, mapoly0011s0213, mapoly0042s0023, mapoly0107s0027, mapoly0129s0030, mapoly0008s0135, mapoly0219s0001, mapoly0010s0174, mapoly0218s0005, mapoly0042s0011, mapoly0077s0063, mapoly0079s0036, mapoly0140s0039, mapoly0096s0005, mapoly0017s0028, mapoly0116s0039,
mapoly0036s0099, mapoly0144s0017, mapoly0013s0197, mapoly0102s0001, mapoly0101s0065, mapoly0124s0024, mapoly0091s0077, mapoly0030s0052, mapoly0084s0039, mapoly0186s0017, mapoly0022s0104, mapoly0224s0008, mapoly0070s0030, mapoly0118s0039, mapoly0037s0039, mapoly0030s0017, mapoly0130s0006, mapoly0131s0002, mapoly0001s0462, mapoly0139s0004, mapoly0011s0043, mapoly0010s0200, mapoly0036s0120, mapoly0054s0048, mapoly0102s0039,
mapoly0021s0044, mapoly0005s0039, mapoly0192s0004, mapoly0091s0015, mapoly2005s0001, mapoly0133s0052, mapoly0107s0053, mapoly0001s0407, mapoly0002s0045, mapoly0027s0055, mapoly0081s0083, mapoly0097s0050, mapoly0072s0051, mapoly0020s0009, mapoly1391s0001, mapoly0002s0106, mapoly0008s0180, mapoly0001s0303, mapoly0017s0021, mapoly0004s0006, mapoly0009s0106, mapoly0084s0015, mapoly0100s0049, mapoly0062s0043, mapoly0057s0047,
mapoly0198s0006, mapoly0025s0017, mapoly0001s0111, mapoly0023s0136, mapoly0002s0309, mapoly0034s0139, mapoly0102s0015, mapoly0217s0005, mapoly0021s0153, mapoly0077s0067, mapoly0033s0037, mapoly0082s0079, mapoly0069s0064, mapoly0092s0075, mapoly0004s0003, mapoly0051s0037, mapoly0094s0064, mapoly0081s0060, mapoly0251s0001, mapoly0105s0050, mapoly0037s0101, mapoly0197s0020, mapoly0008s0038, mapoly0015s0182, mapoly0125s0035,
mapoly0008s0260, mapoly0154s0032, mapoly0027s0176, mapoly0065s0009, mapoly0085s0091, mapoly0068s0069, mapoly0133s0008, mapoly0001s0361, mapoly0015s0146, mapoly0007s0160, mapoly0062s0114, mapoly0151s0044, mapoly0013s0136, mapoly0137s0032, mapoly0123s0018, mapoly0063s0093, mapoly0003s0029, mapoly0016s0157, mapoly0022s0025, mapoly0013s0150, mapoly0013s0185, mapoly0036s0035, mapoly0058s0033, mapoly0093s0066, mapoly0014s0155,
mapoly4159s0001, mapoly0035s0128, mapoly0095s0026, mapoly0142s0023, mapoly0019s0132, mapoly0032s0100, mapoly0075s0046, mapoly0061s0106, mapolyy_a0044, mapoly0073s0027, mapoly0042s0105, mapoly0084s0069, mapoly1745s0001, mapoly0129s0017, mapoly0031s0083, mapoly0015s0047, mapoly0115s0001, mapoly0035s0147, mapoly0146s0017, mapoly0041s0082, mapolyy_b0007, mapoly0049s0040, mapoly0111s0043, mapoly0003s0063, mapoly0140s0044,
mapoly0036s0022, mapoly0127s0029, mapoly0035s0123, mapoly0046s0042, mapoly0090s0081

Protein modification > ADP-ribosylation (4):
mapoly0154s0015, mapoly0009s0113, mapoly0074s0022, mapoly0030s0138

Protein modification > tyrosine sulfation (1):
mapoly0061s0093

Protein modification > S-nitrosylation (1):
mapoly0033s0043

Protein modification > S-glutathionylation (8):
- mapoly0004s0084
- mapoly0037s0022
- mapoly0048s0012
- mapoly0059s0028
- mapoly0078s0046
- mapoly0078s0047
- mapoly0182s0020
- mapoly0621s0002

Protein modification > hydroxylation (3):
mapoly0007s0174 mapoly0032s0098 mapoly0166s0015
